A KEGG organism pathway
Organism: Cupriavidus gilardii (Prokaryotes > Bacteria > Betaproteobacteria > Cupriavidus)
Genes are placed on KEGG's reference pathway by orthology. The organism may not use every step.

Reaction sequence 1:
Step 1: Acetyl-[acyl-carrier protein] + Malonyl-[acyl-carrier protein] => Acetoacetyl-[acp]. Acetyl-[acyl-carrier protein] + Malonyl-[acyl-carrier protein] <=> Acetoacetyl-[acp] + CO2 + Acyl-carrier protein (R04355, EC 2.3.1.179, 2.3.1.41). Catalysed by 3-oxoacyl-[acyl-carrier-protein] synthase I: fabB (CR3_4104); 3-oxoacyl-[acyl-carrier-protein] synthase II: fabF (CR3_1857).
Step 2: Acetoacetyl-[acp] <=> (3R)-3-Hydroxybutanoyl-[acyl-carrier protein]. (3R)-3-Hydroxybutanoyl-[acyl-carrier protein] + NADP+ <=> Acetoacetyl-[acp] + NADPH + H+ (R04533, EC 1.1.1.100). Catalysed by 3-oxoacyl-[acyl-carrier protein] reductase: fabG (CR3_1216), fabG (CR3_4447), fabG (CR3_0750), fabG (CR3_1859), CR3_3291, fabG (CR3_3732), fabG (CR3_3932), fabG (CR3_2348), fabG (CR3_4096).
Step 3: (3R)-3-Hydroxybutanoyl-[acyl-carrier protein] <=> But-2-enoyl-[acyl-carrier protein]. (3R)-3-Hydroxybutanoyl-[acyl-carrier protein] <=> But-2-enoyl-[acyl-carrier protein] + H2O (R04428, EC 4.2.1.59). Catalysed by 3-hydroxyacyl-[acyl-carrier-protein] dehydratase: fabZ (CR3_1168).
Step 4: But-2-enoyl-[acyl-carrier protein] <=> Butyryl-[acp]. Butyryl-[acp] + NAD+ <=> But-2-enoyl-[acyl-carrier protein] + NADH + H+ (R04429, EC 1.3.1.9). Catalysed by enoyl-[acyl-carrier protein] reductase I: fabI (CR3_1743). Alternatively: Butyryl-[acp] + NADP+ <=> But-2-enoyl-[acyl-carrier protein] + NADPH + H+ (R04430, EC 1.3.1.10). Catalysed by enoyl-[acyl-carrier protein] reductase I: fabI.
Step 5: Butyryl-[acp] + Malonyl-[acyl-carrier protein] => 3-Oxohexanoyl-[acp]. Butyryl-[acp] + Malonyl-[acyl-carrier protein] <=> 3-Oxohexanoyl-[acp] + CO2 + Acyl-carrier protein (R04952, EC 2.3.1.179, 2.3.1.41). Catalysed by 3-oxoacyl-[acyl-carrier-protein] synthase I: fabB; 3-oxoacyl-[acyl-carrier-protein] synthase II: fabF.
Step 6: 3-Oxohexanoyl-[acp] <=> (3R)-3-Hydroxyhexanoyl-[acyl-carrier protein]. (3R)-3-Hydroxyhexanoyl-[acyl-carrier protein] + NADP+ <=> 3-Oxohexanoyl-[acp] + NADPH + H+ (R04953, EC 1.1.1.100). Catalysed by 3-oxoacyl-[acyl-carrier protein] reductase: fabG, CR3_3291.
Step 7: (3R)-3-Hydroxyhexanoyl-[acyl-carrier protein] <=> trans-Hex-2-enoyl-[acp]. (3R)-3-Hydroxyhexanoyl-[acyl-carrier protein] <=> trans-Hex-2-enoyl-[acp] + H2O (R04954, EC 4.2.1.59). Catalysed by 3-hydroxyacyl-[acyl-carrier-protein] dehydratase: fabZ.
Step 8: trans-Hex-2-enoyl-[acp] <=> Hexanoyl-[acp]. Hexanoyl-[acp] + NAD+ <=> trans-Hex-2-enoyl-[acp] + NADH + H+ (R04955, EC 1.3.1.9). Catalysed by enoyl-[acyl-carrier protein] reductase I: fabI. Alternatively: Hexanoyl-[acp] + NADP+ <=> trans-Hex-2-enoyl-[acp] + NADPH + H+ (R04956, EC 1.3.1.10). Catalysed by enoyl-[acyl-carrier protein] reductase I: fabI.
Step 9: Hexanoyl-[acp] + Malonyl-[acyl-carrier protein] => 3-Oxooctanoyl-[acp]. Hexanoyl-[acp] + Malonyl-[acyl-carrier protein] <=> 3-Oxooctanoyl-[acp] + CO2 + Acyl-carrier protein (R04957, EC 2.3.1.179, 2.3.1.41). Catalysed by 3-oxoacyl-[acyl-carrier-protein] synthase I: fabB; 3-oxoacyl-[acyl-carrier-protein] synthase II: fabF.
Step 10: 3-Oxooctanoyl-[acp] <=> (3R)-3-Hydroxyoctanoyl-[acyl-carrier protein]. (3R)-3-Hydroxyoctanoyl-[acyl-carrier protein] + NADP+ <=> 3-Oxooctanoyl-[acp] + NADPH + H+ (R04536, EC 1.1.1.100). Catalysed by 3-oxoacyl-[acyl-carrier protein] reductase: fabG, CR3_3291.
Step 11: (3R)-3-Hydroxyoctanoyl-[acyl-carrier protein] <=> trans-Oct-2-enoyl-[acp]. (3R)-3-Hydroxyoctanoyl-[acyl-carrier protein] <=> trans-Oct-2-enoyl-[acp] + H2O (R04537, EC 4.2.1.59). Catalysed by 3-hydroxyacyl-[acyl-carrier-protein] dehydratase: fabZ.
Step 12: trans-Oct-2-enoyl-[acp] <=> Octanoyl-[acp]. Octanoyl-[acp] + NAD+ <=> trans-Oct-2-enoyl-[acp] + NADH + H+ (R04958, EC 1.3.1.9). Catalysed by enoyl-[acyl-carrier protein] reductase I: fabI. Alternatively: Octanoyl-[acp] + NADP+ <=> trans-Oct-2-enoyl-[acp] + NADPH + H+ (R04959, EC 1.3.1.10). Catalysed by enoyl-[acyl-carrier protein] reductase I: fabI.
Step 13: Octanoyl-[acp] + Malonyl-[acyl-carrier protein] => 3-Oxodecanoyl-[acp]. Octanoyl-[acp] + Malonyl-[acyl-carrier protein] <=> 3-Oxodecanoyl-[acp] + CO2 + Acyl-carrier protein (R04960, EC 2.3.1.179, 2.3.1.41). Catalysed by 3-oxoacyl-[acyl-carrier-protein] synthase I: fabB; 3-oxoacyl-[acyl-carrier-protein] synthase II: fabF.
Step 14: 3-Oxodecanoyl-[acp] <=> (3R)-3-Hydroxydecanoyl-[acyl-carrier protein]. (3R)-3-Hydroxydecanoyl-[acyl-carrier protein] + NADP+ <=> 3-Oxodecanoyl-[acp] + NADPH (R04534, EC 1.1.1.100). Catalysed by 3-oxoacyl-[acyl-carrier protein] reductase: fabG, CR3_3291.
Step 15: (3R)-3-Hydroxydecanoyl-[acyl-carrier protein] <=> trans-Dec-2-enoyl-[acp]. (3R)-3-Hydroxydecanoyl-[acyl-carrier protein] <=> trans-Dec-2-enoyl-[acp] + H2O (R04535, EC 4.2.1.59). Catalysed by 3-hydroxyacyl-[acyl-carrier-protein] dehydratase: fabZ.
Step 16: trans-Dec-2-enoyl-[acp] <=> Decanoyl-[acp]. Decanoyl-[acp] + NAD+ <=> trans-Dec-2-enoyl-[acp] + NADH + H+ (R04961, EC 1.3.1.9). Catalysed by enoyl-[acyl-carrier protein] reductase I: fabI. Alternatively: Decanoyl-[acp] + NADP+ <=> trans-Dec-2-enoyl-[acp] + NADPH + H+ (R04962, EC 1.3.1.10). Catalysed by enoyl-[acyl-carrier protein] reductase I: fabI.
Step 17: Decanoyl-[acp] + Malonyl-[acyl-carrier protein] => 3-Oxododecanoyl-[acp]. Decanoyl-[acp] + Malonyl-[acyl-carrier protein] <=> 3-Oxododecanoyl-[acp] + CO2 + Acyl-carrier protein (R04963, EC 2.3.1.179, 2.3.1.41). Catalysed by 3-oxoacyl-[acyl-carrier-protein] synthase I: fabB; 3-oxoacyl-[acyl-carrier-protein] synthase II: fabF.
Step 18: 3-Oxododecanoyl-[acp] <=> (3R)-3-Hydroxydodecanoyl-[acyl-carrier protein]. (3R)-3-Hydroxydodecanoyl-[acyl-carrier protein] + NADP+ <=> 3-Oxododecanoyl-[acp] + NADPH + H+ (R04964, EC 1.1.1.100). Catalysed by 3-oxoacyl-[acyl-carrier protein] reductase: fabG, CR3_3291.
Step 19: (3R)-3-Hydroxydodecanoyl-[acyl-carrier protein] <=> trans-Dodec-2-enoyl-[acp]. (3R)-3-Hydroxydodecanoyl-[acyl-carrier protein] <=> trans-Dodec-2-enoyl-[acp] + H2O (R04965, EC 4.2.1.59). Catalysed by 3-hydroxyacyl-[acyl-carrier-protein] dehydratase: fabZ.
Step 20: trans-Dodec-2-enoyl-[acp] <=> Dodecanoyl-[acyl-carrier protein]. Dodecanoyl-[acyl-carrier protein] + NAD+ <=> trans-Dodec-2-enoyl-[acp] + NADH + H+ (R04724, EC 1.3.1.9). Catalysed by enoyl-[acyl-carrier protein] reductase I: fabI. Alternatively: Dodecanoyl-[acyl-carrier protein] + NADP+ <=> trans-Dodec-2-enoyl-[acp] + NADPH + H+ (R04725, EC 1.3.1.10). Catalysed by enoyl-[acyl-carrier protein] reductase I: fabI.
Step 21: Dodecanoyl-[acyl-carrier protein] + Malonyl-[acyl-carrier protein] => 3-Oxotetradecanoyl-[acp]. Dodecanoyl-[acyl-carrier protein] + Malonyl-[acyl-carrier protein] <=> 3-Oxotetradecanoyl-[acp] + CO2 + Acyl-carrier protein (R04726, EC 2.3.1.179, 2.3.1.41). Catalysed by 3-oxoacyl-[acyl-carrier-protein] synthase I: fabB; 3-oxoacyl-[acyl-carrier-protein] synthase II: fabF.
Step 22: 3-Oxotetradecanoyl-[acp] <=> (3R)-3-Hydroxytetradecanoyl-[acyl-carrier protein]. (3R)-3-Hydroxytetradecanoyl-[acyl-carrier protein] + NADP+ <=> 3-Oxotetradecanoyl-[acp] + NADPH + H+ (R04566, EC 1.1.1.100). Catalysed by 3-oxoacyl-[acyl-carrier protein] reductase: fabG, CR3_3291.
Step 23: (3R)-3-Hydroxytetradecanoyl-[acyl-carrier protein] <=> trans-Tetradec-2-enoyl-[acp]. (3R)-3-Hydroxytetradecanoyl-[acyl-carrier protein] <=> trans-Tetradec-2-enoyl-[acp] + H2O (R04568, EC 4.2.1.59). Catalysed by 3-hydroxyacyl-[acyl-carrier-protein] dehydratase: fabZ.
Step 24: trans-Tetradec-2-enoyl-[acp] <=> Tetradecanoyl-[acp]. Tetradecanoyl-[acp] + NAD+ <=> trans-Tetradec-2-enoyl-[acp] + NADH + H+ (R04966, EC 1.3.1.9). Catalysed by enoyl-[acyl-carrier protein] reductase I: fabI. Alternatively: Tetradecanoyl-[acp] + NADP+ <=> trans-Tetradec-2-enoyl-[acp] + NADPH + H+ (R04967, EC 1.3.1.10). Catalysed by enoyl-[acyl-carrier protein] reductase I: fabI.
Step 25: Tetradecanoyl-[acp] + Malonyl-[acyl-carrier protein] => 3-Oxohexadecanoyl-[acp]. Tetradecanoyl-[acp] + Malonyl-[acyl-carrier protein] <=> 3-Oxohexadecanoyl-[acp] + CO2 + Acyl-carrier protein (R04968, EC 2.3.1.179, 2.3.1.41). Catalysed by 3-oxoacyl-[acyl-carrier-protein] synthase I: fabB; 3-oxoacyl-[acyl-carrier-protein] synthase II: fabF.
Step 26: 3-Oxohexadecanoyl-[acp] <=> (3R)-3-Hydroxypalmitoyl-[acyl-carrier protein]. (3R)-3-Hydroxypalmitoyl-[acyl-carrier protein] + NADP+ <=> 3-Oxohexadecanoyl-[acp] + NADPH + H+ (R04543, EC 1.1.1.100). Catalysed by 3-oxoacyl-[acyl-carrier protein] reductase: fabG, CR3_3291.
Step 27: (3R)-3-Hydroxypalmitoyl-[acyl-carrier protein] <=> trans-Hexadec-2-enoyl-[acp]. (3R)-3-Hydroxypalmitoyl-[acyl-carrier protein] <=> trans-Hexadec-2-enoyl-[acp] + H2O (R04544, EC 4.2.1.59). Catalysed by 3-hydroxyacyl-[acyl-carrier-protein] dehydratase: fabZ.
Step 28: trans-Hexadec-2-enoyl-[acp] <=> Hexadecanoyl-[acp]. Hexadecanoyl-[acp] + NAD+ <=> trans-Hexadec-2-enoyl-[acp] + NADH + H+ (R04969, EC 1.3.1.9). Catalysed by enoyl-[acyl-carrier protein] reductase I: fabI. Alternatively: Hexadecanoyl-[acp] + NADP+ <=> trans-Hexadec-2-enoyl-[acp] + NADPH + H+ (R04970, EC 1.3.1.10). Catalysed by enoyl-[acyl-carrier protein] reductase I: fabI.

Reaction sequence 2 (genes listed for only part of it):
Step 1: Acetyl-CoA <=> Malonyl-CoA. ATP + Acetyl-CoA + HCO3- <=> ADP + Orthophosphate + Malonyl-CoA (R00742, EC 6.4.1.2). Catalysed by acetyl-CoA carboxylase, biotin carboxylase subunit: accC (CR3_0152); acetyl-CoA carboxylase carboxyl transferase subunit alpha: accA (CR3_1004); acetyl-CoA carboxylase carboxyl transferase subunit beta: accD (CR3_1891); acetyl-CoA carboxylase biotin carboxyl carrier protein: accB (CR3_0153), accB (CR3_2355); acetyl-CoA/propionyl-CoA/long-chain acyl-CoA carboxylase, biotin carboxylase, biotin carboxyl carrier protein: bccA (CR3_3800).
Step 2: Malonyl-CoA => Malonyl-[acyl-carrier protein]. Malonyl-CoA + Acyl-carrier protein <=> CoA + Malonyl-[acyl-carrier protein] (R01626, EC 2.3.1.39). Catalysed by [acyl-carrier-protein] S-malonyltransferase: fabD (CR3_1860).
Step 3: From the substrate of step 1: Acetyl-CoA => Acetyl-[acyl-carrier protein]. Reaction R01624. No gene is listed for this step.
Step 4: Acetyl-[acyl-carrier protein] + Malonyl-[acyl-carrier protein] => Acetoacetyl-[acp]. Reaction R04355 (fabB, fabF), as in step 1 of reaction sequence 1.
* Alternative to steps 3-4: Acetyl-CoA + Malonyl-[acyl-carrier protein] => Acetoacetyl-[acp]. Acetyl-CoA + Malonyl-[acyl-carrier protein] <=> Acetoacetyl-[acp] + CoA + CO2 (R10707, EC 2.3.1.180). Catalysed by 3-oxoacyl-[acyl-carrier-protein] synthase III: fabH (CR3_1861).

Further reactions:
* Hexadecanoic acid => Palmitoyl-CoA. ATP + Hexadecanoic acid + CoA <=> AMP + Palmitoyl-CoA + Diphosphate (R01280, EC 6.2.1.3). Catalysed by long-chain-fatty-acid---CoA ligase: caiC (CR3_3293), caiC (CR3_3553), fadD (CR3_2491), fadD (CR3_0016), fadD (CR3_2422), fadD (CR3_0218).
* Acyl-[acyl-carrier protein] + Malonyl-[acyl-carrier protein] => 3-Oxoacyl-[acyl-carrier protein]. Acyl-[acyl-carrier protein] + Malonyl-[acyl-carrier protein] <=> 3-Oxoacyl-[acyl-carrier protein] + CO2 + Acyl-carrier protein (R02768, EC 2.3.1.179, 2.3.1.41). Catalysed by 3-oxoacyl-[acyl-carrier-protein] synthase I: fabB; 3-oxoacyl-[acyl-carrier-protein] synthase II: fabF.
* 3-Oxoacyl-[acyl-carrier protein] <=> (3R)-3-Hydroxyacyl-[acyl-carrier protein]. (3R)-3-Hydroxyacyl-[acyl-carrier protein] + NADP+ <=> 3-Oxoacyl-[acyl-carrier protein] + NADPH + H+ (R02767, EC 1.1.1.100). Catalysed by 3-oxoacyl-[acyl-carrier protein] reductase: fabG, CR3_3291.
* (3R)-3-Hydroxyacyl-[acyl-carrier protein] <=> trans-2,3-Dehydroacyl-[acyl-carrier protein]. (3R)-3-Hydroxyacyl-[acyl-carrier protein] <=> trans-2,3-Dehydroacyl-[acyl-carrier protein] + H2O (R10208, EC 4.2.1.59). Catalysed by 3-hydroxyacyl-[acyl-carrier-protein] dehydratase: fabZ.
* trans-2,3-Dehydroacyl-[acyl-carrier protein] <=> Acyl-[acyl-carrier protein]. Acyl-[acyl-carrier protein] + NAD+ <=> trans-2,3-Dehydroacyl-[acyl-carrier protein] + NADH + H+ (R01403, EC 1.3.1.9). Catalysed by enoyl-[acyl-carrier protein] reductase I: fabI.
* trans-2,3-Dehydroacyl-[acyl-carrier protein] <=> Acyl-[acyl-carrier protein]. Acyl-[acyl-carrier protein] + NADP+ <=> trans-2,3-Dehydroacyl-[acyl-carrier protein] + NADPH + H+ (R01404, EC 1.3.1.10). Catalysed by enoyl-[acyl-carrier protein] reductase I: fabI.
* Hexadecanoyl-[acp] + Malonyl-[acyl-carrier protein] => 3-Oxostearoyl-[acp]. Hexadecanoyl-[acp] + Malonyl-[acyl-carrier protein] <=> 3-Oxostearoyl-[acp] + Acyl-carrier protein + CO2 (R07762, EC 2.3.1.179, 2.3.1.41). Catalysed by 3-oxoacyl-[acyl-carrier-protein] synthase I: fabB; 3-oxoacyl-[acyl-carrier-protein] synthase II: fabF.
* 3-Oxostearoyl-[acp] <=> (3R)-3-Hydroxyoctadecanoyl-[acyl-carrier protein]. 3-Oxostearoyl-[acp] + NADPH + H+ <=> (3R)-3-Hydroxyoctadecanoyl-[acyl-carrier protein] + NADP+ (R07763, EC 1.1.1.100). Catalysed by 3-oxoacyl-[acyl-carrier protein] reductase: fabG, CR3_3291.
* (3R)-3-Hydroxyoctadecanoyl-[acyl-carrier protein] <=> (2E)-Octadecenoyl-[acp]. (3R)-3-Hydroxyoctadecanoyl-[acyl-carrier protein] <=> (2E)-Octadecenoyl-[acp] + H2O (R07764, EC 2.3.1.-, 4.2.1.-). Catalysed by 3-hydroxyacyl-[acyl-carrier-protein] dehydratase: fabZ.
* (2E)-Octadecenoyl-[acp] <=> Octadecanoyl-[acyl-carrier protein]. (2E)-Octadecenoyl-[acp] + NADH + H+ <=> Octadecanoyl-[acyl-carrier protein] + NAD+ (R07765, EC 1.3.1.9). Catalysed by enoyl-[acyl-carrier protein] reductase I: fabI.
* Long-chain fatty acid => Long-chain acyl-CoA. ATP + Long-chain fatty acid + CoA <=> AMP + Diphosphate + Long-chain acyl-CoA (R00390, EC 6.2.1.3). Catalysed by long-chain-fatty-acid---CoA ligase: caiC, fadD.

Compounds on the reference map, across all species:
Acetyl-CoA; Malonyl-CoA; Palmitoyl-CoA; Acyl-[acyl-carrier protein]; Acyl-carrier protein; Hexadecanoic acid; Malonate; Long-chain fatty acid; 3-Oxoacyl-[acyl-carrier protein]; trans-2,3-Dehydroacyl-[acyl-carrier protein]; (9Z)-Octadecenoic acid; Oleoyl-[acyl-carrier protein]; Malonyl-[acyl-carrier protein]; (3R)-3-Hydroxyacyl-[acyl-carrier protein]; Octadecanoic acid; Decanoic acid; Dodecanoic acid; Long-chain acyl-CoA; Acetyl-[acyl-carrier protein]; Octadecanoyl-[acyl-carrier protein]; cis-Dec-3-enoyl-[acp]; But-2-enoyl-[acyl-carrier protein]; (3R)-3-Hydroxybutanoyl-[acyl-carrier protein]; (3R)-3-Hydroxydecanoyl-[acyl-carrier protein]; (3R)-3-Hydroxyoctanoyl-[acyl-carrier protein]; (3R)-3-Hydroxypalmitoyl-[acyl-carrier protein]; (3R)-3-Hydroxytetradecanoyl-[acyl-carrier protein]; Dodecanoyl-[acyl-carrier protein]; Acetoacetyl-[acp]; Butyryl-[acp]; 3-Oxohexanoyl-[acp]; (3R)-3-Hydroxyhexanoyl-[acyl-carrier protein]; trans-Hex-2-enoyl-[acp]; Hexanoyl-[acp]; 3-Oxooctanoyl-[acp]; trans-Oct-2-enoyl-[acp]; Octanoyl-[acp]; 3-Oxodecanoyl-[acp]; trans-Dec-2-enoyl-[acp]; Decanoyl-[acp]; 3-Oxododecanoyl-[acp]; (3R)-3-Hydroxydodecanoyl-[acyl-carrier protein]; trans-Dodec-2-enoyl-[acp]; 3-Oxotetradecanoyl-[acp]; trans-Tetradec-2-enoyl-[acp]; Tetradecanoyl-[acp]; 3-Oxohexadecanoyl-[acp]; trans-Hexadec-2-enoyl-[acp]; Hexadecanoyl-[acp]; Octanoic acid; Tetradecanoic acid; (9Z)-Hexadecenoic acid; 3-Oxostearoyl-[acp]; (3R)-3-Hydroxyoctadecanoyl-[acyl-carrier protein]; (2E)-Octadecenoyl-[acp]; Hexadecenoyl-[acyl-carrier protein]; Long-chain acyl-[acyl-carrier protein]; n-7 Unsaturated acyl-[acyl-carrier protein]

This pathway is Fatty acid biosynthesis - Cupriavidus gilardii.
KEGG pathway cgd00061
Class: Metabolism > Lipid metabolism

Modules complete in this genome:
* beta-Oxidation, acyl-CoA synthesis (M00086)
* Fatty acid biosynthesis, initiation (M00082)
* Fatty acid biosynthesis, elongation (M00083)

Related pathways:
* Citrate cycle (TCA cycle); Fatty acid degradation; beta-Alanine metabolism; Glycerolipid metabolism; Glycerophospholipid metabolism; Pyruvate metabolism; Lipoic acid metabolism
